# One carbon pool by folate - Megamonas funiformis
KEGG pathway mfun00670
Organism: Megamonas funiformis (Prokaryotes > Bacteria > other Bacillota > Megamonas)
Derived from the reference map by orthology, which does not show that the pathway is active here.
Class: Metabolism > Metabolism of cofactors and vitamins

## C1-unit interconversion, prokaryotes (module M00140, complete in this genome)
Step 1: Tetrahydrofolate <=> 5,10-Methylenetetrahydrofolate. 5,10-Methylenetetrahydrofolate + Glycine + H2O <=> Tetrahydrofolate + L-Serine (R00945, EC 2.1.2.1). Catalysed by glycine hydroxymethyltransferase: GXM21_04995, GXM21_09645, GXM21_00810.
Step 2: 5,10-Methylenetetrahydrofolate <=> 5,10-Methenyltetrahydrofolate. 5,10-Methylenetetrahydrofolate + NADP+ <=> 5,10-Methenyltetrahydrofolate + NADPH (R01220, EC 1.5.1.5). Catalysed by methylenetetrahydrofolate dehydrogenase (NADP+) / methenyltetrahydrofolate cyclohydrolase: folD (GXM21_02955).
Step 3: 5,10-Methenyltetrahydrofolate <=> 10-Formyltetrahydrofolate. 5,10-Methenyltetrahydrofolate + H2O <=> 10-Formyltetrahydrofolate + H+ (R01655, EC 3.5.4.9). Catalysed by methylenetetrahydrofolate dehydrogenase (NADP+) / methenyltetrahydrofolate cyclohydrolase: folD.
Step 4: 10-Formyltetrahydrofolate <=> Tetrahydrofolate. Tetrahydrofolate + Formate + ATP <=> ADP + Orthophosphate + 10-Formyltetrahydrofolate (R00943, EC 6.3.4.3). Catalysed by formate--tetrahydrofolate ligase: GXM21_02950.

## Further reactions
5-Methyltetrahydrofolate <=> Tetrahydrofolate. 5-Methyltetrahydrofolate + L-Homocysteine <=> Tetrahydrofolate + L-Methionine (R00946, EC 2.1.1.13). Catalysed by 5-methyltetrahydrofolate--homocysteine methyltransferase: GXM21_12395.
Tetrahydrofolate <=> 5,10-Methylenetetrahydrofolate. [Protein]-S8-aminomethyldihydrolipoyllysine + Tetrahydrofolate <=> Dihydrolipoylprotein + 5,10-Methylenetetrahydrofolate + Ammonia (R04125, EC 2.1.2.10). Catalysed by glycine cleavage system T protein (aminomethyltransferase): gcvT (GXM21_00815).
5,10-Methylenetetrahydrofolate <=> Tetrahydrofolate. 5,10-Methylenetetrahydrofolate + dUMP + NADPH + H+ <=> Tetrahydrofolate + dTMP + NADP+ (R06613, EC 2.1.1.148). Catalysed by thymidylate synthase (FAD): GXM21_05425.
5,10-Methenyltetrahydrofolate => Folinic acid. Folinic acid <=> 5,10-Methenyltetrahydrofolate + H2O (R02300, EC 2.1.2.10). Catalysed by glycine cleavage system T protein (aminomethyltransferase): gcvT.
Folinic acid => 5,10-Methenyltetrahydrofolate. ATP + Folinic acid + H+ <=> ADP + Orthophosphate + 5,10-Methenyltetrahydrofolate (R02301, EC 6.3.3.2). Catalysed by 5-formyltetrahydrofolate cyclo-ligase: GXM21_10920.
5,10-Methenyltetrahydrofolate => Tetrahydrofolate. 5'-Phosphoribosylglycinamide + 5,10-Methenyltetrahydrofolate + H2O <=> 5'-Phosphoribosyl-N-formylglycinamide + Tetrahydrofolate (R04326, EC 2.1.2.2). Catalysed by phosphoribosylglycinamide formyltransferase 1: GXM21_06640.
10-Formyltetrahydrofolate => Tetrahydrofolate. L-Methionyl-tRNA + 10-Formyltetrahydrofolate <=> Tetrahydrofolate + N-Formylmethionyl-tRNA (R03940, EC 2.1.2.9). Catalysed by methionyl-tRNA formyltransferase: GXM21_05485, GXM21_11510.
10-Formyltetrahydrofolate <=> Tetrahydrofolate. 10-Formyltetrahydrofolate + 5'-Phosphoribosylglycinamide <=> Tetrahydrofolate + 5'-Phosphoribosyl-N-formylglycinamide (R04325, EC 2.1.2.2). Catalysed by phosphoribosylglycinamide formyltransferase 1: GXM21_06640.
10-Formyltetrahydrofolate <=> Tetrahydrofolate. 10-Formyltetrahydrofolate + 1-(5'-Phosphoribosyl)-5-amino-4-imidazolecarboxamide <=> Tetrahydrofolate + 1-(5'-Phosphoribosyl)-5-formamido-4-imidazolecarboxamide (R04560, EC 2.1.2.3). Catalysed by phosphoribosylaminoimidazolecarboxamide formyltransferase / IMP cyclohydrolase: GXM21_06635, GXM21_12460.

## Modules complete in this genome
C1-unit interconversion, prokaryotes (M00140)
Glycine cleavage system (M00621)
